Organism: Cytobacillus praedii. Proteins placed by automatic annotation (unreviewed entries).

Sub-pathway: D-glyceraldehyde 3-phosphate and beta-D-fructose 6-phosphate from D-ribose 5-phosphate and D-xylulose 5-phosphate (non-oxidative stage)
Step 2 of 3: transaldolase (EC 2.2.1.2). Genes: fsa (E0Y62_06280, A0A4R1B1Z6)
  D-sedoheptulose 7-phosphate + D-glyceraldehyde 3-phosphate = D-erythrose 4-phosphate + beta-D-fructose 6-phosphate [RHEA:17053]

Sub-pathway: D-ribulose 5-phosphate from D-glucose 6-phosphate (oxidative stage)
Step 1 of 3: glucose-6-phosphate dehydrogenase (NADP(+)) (EC 1.1.1.49); glucose-6-phosphate dehydrogenase [NAD(P)(+)] (EC 1.1.1.363). Genes: zwf (E0Y62_20490, A0A4R1AVN6)
  D-glucose 6-phosphate + NADP(+) = 6-phospho-D-glucono-1,5-lactone + NADPH + H(+) [RHEA:15841]
Step 3 of 3: phosphogluconate dehydrogenase (NADP(+)-dependent, decarboxylating) (EC 1.1.1.44). Genes: gndA (E0Y62_20565, A0A4R1AV28), gnd (E0Y62_05530, A0A4R1B2H5)
  6-phospho-D-gluconate + NADP(+) = D-ribulose 5-phosphate + CO2 + NADPH [RHEA:10116]

Pathway: pentose phosphate pathway (carbohydrate degradation) in Cytobacillus praedii.
